Organism: Kluyveromyces dobzhanskii CBS 2104. Proteins placed by automatic annotation (unreviewed entries).

Sub-pathway: succinate from succinyl-CoA (ligase route)
Step 1 of 1: succinate--CoA ligase (ADP-forming) (EC 6.2.1.5). Genes: KLDO_g2515 (A0A0A8L7Q7), KLDO_g4363 (A0A0A8LAN3)
  succinate + ATP + CoA = succinyl-CoA + ADP + phosphate [RHEA:17661]

Sub-pathway: fumarate from succinate (eukaryal route)
Step 1 of 1: succinate dehydrogenase (EC 1.3.5.1). Genes: KLDO_g1266 (A0A0A8L3X2), KLDO_g2409 (A0A0A8L5G6)
  a quinone + succinate = fumarate + a quinol [RHEA:40523]

Pathway: tricarboxylic acid cycle (carbohydrate metabolism) in Kluyveromyces dobzhanskii CBS 2104.
